223184.29 (emmamglass/ProbioticsAndWomensHealth): Glycerophospholipid metabolism
Organism: Kocuria marina
17 reactions and 19 genes.
The model file names no subsystems; reactions are grouped by the subsystem or pathway that their identifiers have in BiGG, VMH, KEGG or MetaCyc, so a group may be only a fragment of its pathway.
Identifiers like kii:KocCE7_00670 are KEGG genes, often of other species, which seem to stand in for this genome's matching genes.

1. cardiolipin synthase, EC 2.7.8.-
   2 Phosphatidylglycerol ⇌ Glycerol + Cardiolipin  (cytosol)
   Genes: kii:KocCE7_00670 or xph:XppCFBP6546_13635 or kii:KocCE7_01215

2. Glycerophosphodiester phosphodiesterase (Glycerophosphoethanolamine), EC 3.1.4.2, 3.1.4.46
   Glycerophosphoethanolamine + H2O → Aminoethanol + H+ + Glycerol-3-phosphate  (cytosol)
   Genes: kod:HBK84_10510 or kod:HBK84_04050

3. RXN-6841, EC 1.1.5.3, 1.1.99.5
   FAD + Glycerol-3-phosphate ⇌ Glycerone-phosphate + FADH2  (cytosol)
   Genes: kii:KocCE7_06935 or ica:Intca_0983 or metu:GNH96_04090

4. 1.1.1.8-RXN, EC 1.1.1.94
   NAD + Glycerol-3-phosphate ⇌ NADH + H+ + Glycerone-phosphate  (cytosol)
   Genes: kod:HBK84_05360

5. Glycerol-3-Phosphate Dehydrogenase (Nad(P)+)-(Nadp), EC 1.1.1.94
   NADP + Glycerol-3-phosphate ⇌ NADPH + H+ + Glycerone-phosphate  (cytosol)
   Genes: kod:HBK84_05360

6. CDPdiacylglycerol:sn-glycerol-3-phosphate 3-phosphatidyltransferase, EC 2.7.8.5
   Glycerol-3-phosphate + CDP-diacylglycerol ⇌ Phosphatidylglycerophosphate + CMP + H+  (cytosol)
   Genes: kod:HBK84_08465

7. CTP:sn-glycerol-3-phosphate cytidylyltransferase, EC 2.7.7.39
   CTP + Glycerol-3-phosphate ⇌ PPi + CDPglycerol  (cytosol)

8. Phosphatidylethanolamine phosphatidohydrolase, EC 3.1.4.4
   H2O + Phosphatidylethanolamine ⇌ H+ + Aminoethanol + 1,2-diacyl-sn-glycerol 3-phosphate  (cytosol)
   Genes: byi:BYI23_B000170

9. CTP:phosphatidate cytidyltransferase, EC 2.7.7.41
   1,2-diacyl-sn-glycerol 3-phosphate + CTP ⇌ CDP-diacylglycerol + PPi  (cytosol)
   Genes: kii:KocCE7_08785

10. Phosphatidylcholine phosphatidohydrolase, EC 3.1.4.4
   H2O + Lecithin ⇌ H+ + Choline + 1,2-diacyl-sn-glycerol 3-phosphate  (cytosol)
   Genes: byi:BYI23_B000170

11. Sn-Glycero-3-Phosphocholine Glycerophosphohydrolase, EC 3.1.4.2, 3.1.4.46
   Glycerophosphocholine + H2O → Choline + H+ + Glycerol-3-phosphate  (cytosol)
   Genes: kod:HBK84_10510 or kod:HBK84_04050

12. Phsophatidyl-L-serine carboxy-lyase, EC 4.1.1.65
   ps_BS + H+ ⇌ Phosphatidylethanolamine + CO2  (cytosol)
   Genes: lbl:LBL_1850 or lst:LSS_02669 or lkm:EFP84_03570 or tts:Ththe16_1193

13. S-Adenosyl-L-methionine:phosphatidylethanolamine N-methyltransferase, EC 2.1.1.17
   S-Adenosyl-L-methionine + Phosphatidylethanolamine ⇌ Phosphatidyl-N-methylethanolamine + S-Adenosyl-homocysteine + H+  (cytosol)
   Genes: bpt:Bpet4324

14. S-Adenosyl-L-Methionine:Phosphatidyl-N-Dimethylethanolamine N-Methyltransferase, EC 2.1.1.71
   Phosphatidyl-N-dimethylethanolamine + S-Adenosyl-L-methionine ⇌ Lecithin + S-Adenosyl-homocysteine + H+  (cytosol)
   Genes: bpt:Bpet4324

15. Phosphatidyl-N-Methylethanolamine N-Methyltransferase, EC 2.1.1.71
   S-Adenosyl-L-methionine + Phosphatidyl-N-methylethanolamine ⇌ S-Adenosyl-homocysteine + H+ + Phosphatidyl-N-dimethylethanolamine  (cytosol)
   Genes: bpt:Bpet4324

16. S-adenosylmethionine:diacylglycerylhomoserine N-methyltransferase (diacylglyceryl-N,N,N-trimethylhomoserine-forming)
   DGHS + 3 S-Adenosyl-L-methionine ⇌ DGTS + 3 S-Adenosyl-homocysteine + 3 H+  (cytosol)
   Genes: bmed:GYM46_08840

17. Geranylgeranyl Diphosphate:Sn-3-O-(Geranylgeranyl)Glycerol 1-Phosphate Geranylgeranyltransferase, EC 2.5.1.42
   sn-3-O-(Geranylgeranyl)glycerol 1-phosphate + Geranylgeranyl diphosphate → 2,3-Bis-O-(geranylgeranyl)glycerol 1-phosphate + PPi + H+  (cytosol)
   Genes: nou:Natoc_1065